Organism: Cucumis sativus L.
Source: MapMan bin assignment (PLAZA 5.0)

Genes assigned to this bin (1):
- CsaV3_5G008970

MapMan bin: Lipid metabolism > sphingolipid biosynthesis > glycosylinositol phosphorylceramide (GIPC) biosynthesis > GIPC mannosyltransferase (GMT1)
Identifier: 5.4.14.3
Parent bin: Lipid metabolism > sphingolipid biosynthesis > glycosylinositol phosphorylceramide (GIPC) biosynthesis
